Pentose and glucuronate interconversion in Sunxiuqinia elliptica

Class: Carbohydrate metabolism. Proteins placed by automatic annotation (unreviewed entries).

Member: mannonate dehydratase (EC 4.2.1.8). Genes: SAMN05216283_102701 (A0A1I2G202), uxuA (SAMN05216283_103130, A0A1I2GT31)
  D-mannonate = 2-dehydro-3-deoxy-D-gluconate + H2O [RHEA:20097]
Member: glucuronate isomerase (EC 5.3.1.12). Genes: uxaC (SAMN05216283_10727, A0A1I2J170)
  aldehydo-D-galacturonate = keto-D-tagaturonate [RHEA:27702]
  D-glucuronate = D-fructuronate [RHEA:13049]
